Organism: Zea mays CML103
Source: MaizeGDB_E2P2_CML103 E2P2 pathway table (computationally predicted pathway/genome database)

Steps:
1. L-tyrosine + 2-oxoglutarate <=> 3-(4-hydroxyphenyl)pyruvate + L-glutamate (EC 2.6.1.1, 2.6.1.57, 2.6.1.5, 2.6.1.27)
   enzyme: aspartate transaminase, encoded by Zm00021ab122890, Zm00021ab123550, Zm00021ab138330, Zm00021ab286140, Zm00021ab287770, Zm00021ab342510, Zm00021ab342820
2. 3-(4-hydroxyphenyl)pyruvate + NADH + H+ => (R+)-3-(4-hydroxyphenyl)lactate + NAD+ (EC 1.1.1.110)
   no enzyme is linked to this step in the database
3. (E)-4-coumaroyl-CoA + (R+)-3-(4-hydroxyphenyl)lactate <=> 4-coumarate + (R)-3-(4-hydroxyphenyl)lactoyl-CoA (EC 2.8.3.17)
   no enzyme is linked to this step in the database
4. 4-coumarate + H2O => 4-hydroxybenzaldehyde + acetate (EC 3.7.1)
   no enzyme is linked to this step in the database
5. 4-hydroxybenzaldehyde + NAD+ + H2O => 4-hydroxybenzoate + NADH + 2 H+ (EC 1.2.1.64)
   no enzyme is linked to this step in the database

Genes (7): Zm00021ab122890, Zm00021ab123550, Zm00021ab138330, Zm00021ab286140, Zm00021ab287770, Zm00021ab342510, Zm00021ab342820

This is the pathway 4-hydroxybenzoate biosynthesis I (eukaryotes)

Identifier: PWY-5754
Synonyms: p-hydroxybenzoate biosynthesis I (eukaryotes)
Pathway class: 4-Hydroxybenzoate Biosynthesis
Linked pathways: 4-hydroxybenzoate -> ubiquinol-6 biosynthesis from 4-hydroxybenzoate (eukaryotic); chorismate -> chorismate biosynthesis I
Evidence in the reference record: computational
